# Achn126761 targets

Organism: Actinidia chinensis
Source: PlantRegMap
Method: promoter scan with the factor's binding motif, no further support

Genes with the motif in their promoter (244):
Achn039631, Achn182201, Achn218311, Achn153791, Achn298121, Achn318411, Achn040541, Achn299891, Achn031621, Achn232471, Achn032991, Achn193451, Achn355341, Achn367631, Achn079661, Achn300731, Achn138101, Achn129491, Achn348891, Achn211901, Achn050881, Achn354041, Achn117591, Achn307961, Achn068121,
Achn211911, Achn374441, Achn071921, Achn033101, Achn059871, Achn225031, Achn111791, Achn383631, Achn144261, Achn096651, Achn348931, Achn378451, Achn160651, Achn045791, Achn213381, Achn104941, Achn307881, Achn062811, Achn088051, Achn349491, Achn026771, Achn027201, Achn006761, Achn077211, Achn303451,
Achn014811, Achn334371, Achn131771, Achn328581, Achn378631, Achn047841, Achn033131, Achn196411, Achn191781, Achn012921, Achn153111, Achn145371, Achn236381, Achn029421, Achn142651, Achn080701, Achn145821, Achn320191, Achn119021, Achn244871, Achn000781, Achn072771, Achn086501, Achn301851, Achn140551,
Achn306881, Achn387301, Achn075051, Achn047911, Achn002801, Achn291191, Achn346411, Achn257641, Achn073401, Achn313471, Achn230511, Achn075301, Achn348521, Achn137941, Achn320581, Achn207691, Achn201161, Achn164961, Achn354031, Achn334601, Achn160351, Achn015401, Achn040971, Achn290361, Achn335471,
Achn026151, Achn360461, Achn186241, Achn309771, Achn197371, Achn387501, Achn261231, Achn138651, Achn267521, Achn287871, Achn190981, Achn034581, Achn382191, Achn312541, Achn093511, Achn386631, Achn078241, Achn044961, Achn058951, Achn179051, Achn188231, Achn151531, Achn121281, Achn243831, Achn081541,
Achn281391, Achn330891, Achn100541, Achn344261, Achn038821, Achn037351, Achn158081, Achn310541, Achn194311, Achn330871, Achn147501, Achn250931, Achn093361, Achn171081, Achn132121, Achn309591, Achn198491, Achn108941, Achn104041, Achn122591, Achn188541, Achn021031, Achn032501, Achn382261, Achn228411,
Achn297141, Achn043181, Achn357811, Achn343081, Achn330771, Achn022421, Achn249001, Achn007111, Achn358351, Achn307931, Achn098491, Achn031681, Achn249741, Achn124531, Achn259441, Achn180841, Achn005871, Achn184131, Achn110351, Achn357721, Achn000201, Achn048061, Achn049721, Achn289051, Achn355171,
Achn382891, Achn311921, Achn277291, Achn099781, Achn025351, Achn084741, Achn311001, Achn073411, Achn194141, Achn220851, Achn261781, Achn174971, Achn080631, Achn364311, Achn354931, Achn184891, Achn196661, Achn325941, Achn182191, Achn375091, Achn290641, Achn024471, Achn370501, Achn194981, Achn361371,
Achn323851, Achn360391, Achn088621, Achn236851, Achn033151, Achn361151, Achn254181, Achn025581, Achn302421, Achn366821, Achn327401, Achn299311, Achn262851, Achn134511, Achn137591, Achn006751, Achn135251, Achn319391, Achn234631, Achn164741, Achn231161, Achn251191, Achn309781, Achn065831, Achn140591,
Achn294791, Achn159871, Achn330041, Achn023021, Achn050051, Achn288391, Achn238331, Achn385701, Achn295581, Achn135961, Achn375571, Achn134611, Achn028811, Achn279401, Achn099531, Achn060651, Achn058641, Achn130251, Achn302041
